Organism: Sequoiadendron giganteum
Source: MapMan bin assignment (PLAZA 5.0)

Genes assigned to this bin (3):
- SEGI_05430
- SEGI_09670
- SEGI_12838

MapMan bin: Nucleotide metabolism > purines > ribonucleotide (RN) anabolism > phosphoribosyldiphosphate 5-amidotransferase
Identifier: 6.1.1.1
Parent bin: Nucleotide metabolism > purines > ribonucleotide (RN) anabolism
